A KEGG organism pathway
Organism: Pseudomonas entomophila (Prokaryotes > Bacteria > other Gammaproteobacteria > Pseudomonas)
Projected from a reference pathway through KEGG orthologs, so not all of it need apply to this organism.

[Genes]
  PSEEN5319: 5-formyltetrahydrofolate cyclo-ligase [K01934; EC 6.3.3.2]
  folA (PSEEN0273): dihydrofolate reductase type I, trimethoprim resistance [K00287; EC 1.5.1.3]
  glyA-1 (PSEEN0806): serine hydroxymethyltransferase [K00600; EC 2.1.2.1]
  glyA-3 (PSEEN3863): serine hydroxymethyltransferase [K00600; EC 2.1.2.1]
  glyA-2 (PSEEN5162): serine hydroxymethyltransferase [K00600; EC 2.1.2.1]
  thyA (PSEEN5234): thymidylate synthase (TS) (TSase) [K00560; EC 2.1.1.45]
  metH (PSEEN3382): methionine synthase [K00548; EC 2.1.1.13]

This pathway is Folate transport and metabolism - Pseudomonas entomophila.
KEGG pathway pen04981
Class: Organismal Systems > Digestive system
